# Folate transport and metabolism - Flavobacterium dauae
KEGG pathway fda04981
Organism: Flavobacterium dauae (Prokaryotes > Bacteria > Bacteroidota > Flavobacterium)
Genes are placed on KEGG's reference pathway by orthology. The organism may not use every step.
Class: Organismal Systems > Digestive system

Genes:
* NU10_01060: 5-formyltetrahydrofolate cyclo-ligase [K01934; EC 6.3.3.2]
* NU10_09370: dihydrofolate reductase [K00287; EC 1.5.1.3]
* glyA (NU10_06190): serine hydroxymethyltransferase [K00600; EC 2.1.2.1]
* NU10_09375: thymidylate synthase [K00560; EC 2.1.1.45]
* metH (NU10_10210): methionine synthase [K00548; EC 2.1.1.13]
